EMBL GEMs Myroides profundi D25: Murein Biosynthesis
Organism: Myroides profundi D25
9 reactions and 5 genes.
The model file names no subsystems; reactions are grouped by the subsystem or pathway that their identifiers have in BiGG, VMH, KEGG or MetaCyc, so a group may be only a fragment of its pathway.

- H2O + Two linked disacharide pentapeptide and tripeptide murein units (uncrosslinked, middle of chain) → D-Alanine + Two linked disacharide tetrapeptide and tripeptide murein units (uncrosslinked, middle of chain) in the periplasm. Murein D,D-carboxypeptidase (murein5p3p) (periplasm) (EC 3.4.16.4), no gene assigned.
- 2 Undecaprenyl-diphospho-N-acetylmuramoyl-(N-acetylglucosamine)-L-ala-D-glu-meso-2,6-diaminopimeloyl-D-ala-D-ala [cytosol] → 2 H+ [cytosol] + 2 Undecaprenyl diphosphate [cytosol] + Two linked disacharide pentapeptide murein units (uncrosslinked, middle of chain) [periplasm]. Murein polymerizing transglycosylase, encoded by WP_041888311.1 or WP_041888559.1 or WP_041888831.1 or WP_041894419.1.
- Two linked disacharide pentapeptide murein units (uncrosslinked, middle of chain) → D-Alanine + Two disacharide linked murein units, pentapeptide crosslinked tetrapeptide (A2pm->D-ala) (middle of chain) in the periplasm. Murein crosslinking transpeptidase 1A:(A2pm->D-ala) (periplasm), encoded by WP_041889013.1.
- H2O + Two disacharide linked murein units, pentapeptide crosslinked tetrapeptide (A2pm->D-ala) (middle of chain) → D-Alanine + Two disacharide linked murein units, tetrapeptide corsslinked tetrapeptide (A2pm->D-ala) (middle of chain) in the periplasm. Murein D,D-carboxypeptidase (murein5px4p) (periplasm) (EC 3.4.16.4), no gene assigned.
- Two linked disacharide pentapeptide murein units (uncrosslinked, middle of chain) → D-Alanyl-D-alanine + Two disacharide linked murein units, pentapeptide corsslinked tripeptide (A2pm->A2pm) (middle of chain) in the periplasm. Murein crosslinking transpeptidase 1B:(A2pm->A2pm) (periplasm), encoded by WP_041889013.1.
- H2O + Two disacharide linked murein units, pentapeptide corsslinked tripeptide (A2pm->A2pm) (middle of chain) → D-Alanyl-D-alanine + Two disacharide linked murein units, tripeptide crosslinked tripeptide (A2pm->A2pm) (middle of chain) in the periplasm. Murein L,D-carboxypeptidase (murein5px3p) (periplasm) (EC 3.4.17.13), no gene assigned.
- Undecaprenyl-diphospho-N-acetylmuramoyl-(N-acetylglucosamine)-L-ala-D-glu-meso-2,6-diaminopimeloyl-D-ala-D-ala [cytosol] + Two linked disacharide pentapeptide murein units (uncrosslinked, middle of chain) [periplasm] → H+ [cytosol] + Undecaprenyl diphosphate [cytosol] + Three linked disacharide pentapeptide murein units (uncrosslinked, middle of chain) [periplasm]. Murein polymerizing transglycosylase 2 (three linked units), encoded by WP_041888559.1 or WP_041888831.1.
- Three linked disacharide pentapeptide murein units (uncrosslinked, middle of chain) → 2 D-Alanine + Three disacharide linked murein units (pentapeptide crosslinked tetrapeptide (A2pm->D-ala) tetrapeptide corsslinked tetrapeptide (A2pm->D-ala)) (middle of chain) in the periplasm. Murein crosslinking transpeptidase 1A:(A2pm->D-ala) (periplasm), encoded by WP_041889013.1.
- H2O + Three disacharide linked murein units (pentapeptide crosslinked tetrapeptide (A2pm->D-ala) tetrapeptide corsslinked tetrapeptide (A2pm->D-ala)) (middle of chain) → D-Alanine + Three disacharide linked murein units (tetrapeptide crosslinked tetrapeptide (A2pm->D-ala) & tetrapeptide corsslinked tetrapeptide (A2pm->D-ala)) (middle of chain) in the periplasm. Murein D,D-carboxypeptidase (murein5px4px4p) (periplasm) (EC 3.4.16.4), no gene assigned.

Genes: WP_041889013.1, WP_041888311.1, WP_041888559.1, WP_041888831.1, WP_041894419.1